Pyridoxal 5'-phosphate biosynthesis in [Clostridium] leptum DSM 753

Class: Cofactor biosynthesis. Proteins placed by automatic annotation (unreviewed entries).

Member: pyridoxal 5'-phosphate synthase (glutamine hydrolyzing) (EC 4.3.3.6). Genes: pdxS (CH238_03205, A7VW70)
  aldehydo-D-ribose 5-phosphate + D-glyceraldehyde 3-phosphate + L-glutamine = pyridoxal 5'-phosphate + L-glutamate + phosphate + 3 H2O + H(+) [RHEA:31507]
Member: pyridoxal 5'-phosphate synthase (glutamine hydrolyzing) (EC 4.3.3.6); glutaminase (EC 3.5.1.2). Genes: pdxT (CH238_03200, A0A855A7L1)
  aldehydo-D-ribose 5-phosphate + D-glyceraldehyde 3-phosphate + L-glutamine = pyridoxal 5'-phosphate + L-glutamate + phosphate + 3 H2O + H(+) [RHEA:31507]
  L-glutamine + H2O = L-glutamate + NH4(+) [RHEA:15889]
